Pathway: Tryptophan metabolism - Photobacterium gaetbulicola
KEGG pathway pgb00380
Organism: Photobacterium gaetbulicola (Prokaryotes > Bacteria > other Gammaproteobacteria > Photobacterium)
Genes are placed on KEGG's reference pathway by orthology. The organism may not use every step.
Class: Metabolism > Amino acid metabolism

## Reactions
  L-Tryptophan => Indole. L-Tryptophan + H2O <=> Indole + Pyruvate + Ammonia (R00673, EC 4.1.99.1). Catalysed by tryptophanase: H744_1c0148.
  3-Hydroxyanthranilate => Cinnavalininate. 2 3-Hydroxyanthranilate + 4 Oxygen <=> Cinnavalininate + 2 Superoxide + 2 Hydrogen peroxide + 2 H+ (R02670, EC 1.11.1.21). Catalysed by catalase-peroxidase: H744_1c0158, H744_2c2419.
  2-Oxoadipate => Glutaryl-CoA. 2-Oxoadipate + CoA + NAD+ <=> Glutaryl-CoA + CO2 + NADH + H+ (R01933, EC 1.2.1.-). Catalysed by dihydrolipoyl dehydrogenase: H744_1c0631, H744_2c0529, H744_2c0722; 2-oxoglutarate dehydrogenase E2 component (dihydrolipoamide succinyltransferase): H744_2c1258.
  Crotonoyl-CoA => (S)-3-Hydroxybutanoyl-CoA. (S)-3-Hydroxybutanoyl-CoA <=> Crotonoyl-CoA + H2O (R03026, EC 4.2.1.17). Catalysed by 3-hydroxyacyl-CoA dehydrogenase / enoyl-CoA hydratase / 3-hydroxybutyryl-CoA epimerase: H744_2c1167; 3-hydroxyacyl-CoA dehydrogenase / enoyl-CoA hydratase / 3-hydroxybutyryl-CoA epimerase / enoyl-CoA isomerase: H744_1c1351, H744_2c0335.
  (S)-3-Hydroxybutanoyl-CoA => Acetoacetyl-CoA. (S)-3-Hydroxybutanoyl-CoA + NAD+ <=> Acetoacetyl-CoA + NADH + H+ (R01975, EC 1.1.1.35). Catalysed by 3-hydroxyacyl-CoA dehydrogenase / enoyl-CoA hydratase / 3-hydroxybutyryl-CoA epimerase: H744_2c1167; 3-hydroxyacyl-CoA dehydrogenase / enoyl-CoA hydratase / 3-hydroxybutyryl-CoA epimerase / enoyl-CoA isomerase: H744_1c1351, H744_2c0335.
  Acetoacetyl-CoA => Acetyl-CoA. 2 Acetyl-CoA <=> CoA + Acetoacetyl-CoA (R00238, EC 2.3.1.9). Catalysed by acetyl-CoA C-acetyltransferase: H744_1c0577, H744_1c0583, H744_1c0873.
